CDC42 GTPase cycle

Organism: Xenopus tropicalis
Source: Reactome R-XTR-9013148

Inferred computationally, by protein orthology, from the curated human pathway; names of forms and residue numbers follow that pathway's proteins.

Evidence (PubMed): 32322580, 30621321, 28029388, 31113848, 23406282, 29858187, 28571533, 30754684, 28350208, 29596304

Parent pathway: RHO GTPase cycle

Steps, following the curated links (steps without a link are placed after those that make their inputs):

Reaction 1: CDC42 GEFs activate CDC42
GTP [cytosol] + CDC42:GDP [plasma membrane] -> GDP [cytosol] + CDC42:GTP [plasma membrane]
Catalyst: CDC42 GEFs [cytosol], guanyl-nucleotide exchange factor activity
Where:
  CDC42:GDP = complex of CDC42, GDP
  CDC42:GTP = complex of CDC42, GTP
  CDC42 GEFs = any of ARHGEF4, ARHGEF15, DNMBP, FGD1, FGD4, MCF2L, PLEKHG1, ARHGEF6, ARHGEF10, ARHGEF11, ARHGEF12, ARHGEF16, ARHGEF19, ARHGEF26, BCR, def6, DOCK7, DOCK8, DOCK11, ECT2, FARP1, GNA13, NGEF, PLEKHG2, PREX1, PREX2, RASGRF2, TIAM1, VAV3
Evidence (PubMed): 17702745, 21989057, 27145964, 12432077, 14512443, 24996924, 12071859, 28860633, 12351724, 11912491, 15107133, 10464238, 17599059, 14506234, 22004470, 27096001, 10559246, 30853411, 11085924, 15157669, 8994827, 23572525, 15728722, 7721814, 11606631, 16896804, 18045877, 21542010, 9438849, 18838382, 11704860, 18426980, 21454492, 23406282, 23718289, 28196833, 12221096, 16112081, 27798618, 17145773, 11373293, 31871319, 9659915, 9670022, 17214551, 19605563, 20679435, 15601624, 22571869, 11884391, 10579713, 26887924, 15304341, 10523665, 15023524, 11058585, 10526156, 32203420, 18835169, 10523675, 15850391, 12096337, 22461490, 16968698, 18056264, 26129894, 7479768, 8643598, 12172552, 18653540, 25795300, 27555588, 28028151, 21613211, 18363964, 15897194, 25862245, 15133129, 15485661, 11007481, 12547822, 8810315, 21685891, 11584276, 19934221, 23255595, 17196961, 7753201
Next: step 2, step 4

Reaction 2: CDC42 translocates to the endoplasmic reticulum membrane
CDC42:GTP [plasma membrane] -> CDC42:GTP [endoplasmic reticulum membrane]
Evidence (PubMed): 11149925
Next: step 3

Reaction 3: CDC42 binds effectors at the ER membrane
CDC42:GTP + CDC42 endoplasmic reticulum effectors -> CDC42:GTP:CDC42 endoplasmic reticulum effectors
Location: endoplasmic reticulum membrane
Where:
  CDC42 endoplasmic reticulum effectors = any of KTN1, LBR, PalmC-YKT6
  KTN1 (as a complex) = complex of 2 KTN1
  PalmC-YKT6: with S-palmitoyl-L-cysteine at 194
  CDC42:GTP:CDC42 endoplasmic reticulum effectors = complex of CDC42:GTP, CDC42 endoplasmic reticulum effectors
Evidence (PubMed): 31871319, 8769096

Reaction 4: CDC42 GAPs stimulate CDC42 GTPase activity
CDC42:GTP [plasma membrane] + H2O [cytosol] -> CDC42:GDP [plasma membrane] + Pi [cytosol]
Catalyst: CDC42 GAPs [cytosol], GTPase activator activity
Where:
  CDC42 GAPs = any of arhgap1, arhgap20, ARHGAP22, ARHGAP40, FAM13B, ARAP2, ARAP3, arhgap4, arhgap5, ARHGAP9, arhgap10, ARHGAP17, arhgap21, arhgap24, arhgap26, ARHGAP27, ARHGAP29, arhgap30, arhgap31, ARHGAP32, ARHGAP33, ARHGAP35, arhgap42, BCR, CHN1, depdc1b, DLC1, MYO9B, OPHN1, PIK3R1, PIK3R2, racgap1, RALBP1, SRGAP1, SRGAP3, STARD8, stard13, TAGAP
Evidence (PubMed): 12195014, 16777849, 17976533, 24086303, 8537347, 28860633, 9268338, 12093360, 21565175, 10699171, 24352656, 16116428, 25024229, 12531887, 9497316, 24335996, 9305890, 11432776, 11431473, 16777452, 17804252, 17932950, 12857875, 17077126, 16184169, 21148482, 21865595, 15342493, 11672528, 23200924, 24933155, 16862148, 10232922, 31871319, 16519628, 11804589, 11804590, 27216196, 12877655, 11396949, 22096251, 15064355, 26529257, 25211221, 25721503, 15611138, 32203420, 8021274, 7673236, 25704760, 18929667, 22298643, 27481945, 15147912, 7479768, 12773384, 9846874, 24259668, 9490638, 16217026, 18786931, 17765681, 12650940, 15302923, 8649427

Reaction 5: CDC42 GDIs block activation of CDC42
CDC42:GDP [plasma membrane] + CDC42 GDIs [cytosol] -> CDC42:GDP:CDC42 GDIs [cytosol]
Where:
  CDC42 GDIs = any of ARHGDIA, arhgdib, CAV1
  CDC42:GDP:CDC42 GDIs = complex of CDC42 GDIs, CDC42:GDP
Evidence (PubMed): 7512369, 23434736, 11306516, 16714282, 9113980

Participating genes (73): arap2, arap3, arhgap1, arhgap10, arhgap17, arhgap20, arhgap21, arhgap22, arhgap24, arhgap26, arhgap27, arhgap29, arhgap30, arhgap31, arhgap32, arhgap33, arhgap35, arhgap4, arhgap40, arhgap42, arhgap5, arhgap9, arhgdia, arhgdib, arhgef10, arhgef11, arhgef12, arhgef15, arhgef16, arhgef19, arhgef26, arhgef4, arhgef6, bcr, cav1, cdc42, chn1, def6, depdc1b, dlc1, dnmbp, dock11, dock7, dock8, ect2, fam13b, farp1, fgd1, fgd4, gna13, ktn1, lbr, mcf2l, myo9b, ngef, ophn1, pik3r1, pik3r2, plekhg1, plekhg2, prex1, prex2, racgap1, ralbp1, rasgrf2, srgap1, srgap3, stard13, stard8, tagap, tiam1, vav3, ykt6